CTP biosynthesis via de novo pathway in Taeniopygia guttata

Class: Pyrimidine metabolism. Proteins placed by automatic annotation (unreviewed entries).

Sub-pathway: CTP from UDP
Step 2 of 2: CTP synthase (glutamine hydrolyzing) (EC 6.3.4.2). Genes: CTPS1 (H0YRF0), CTPS2 (H0ZC53)
  UTP + L-glutamine + ATP + H2O = CTP + L-glutamate + ADP + phosphate + 2 H(+) [RHEA:26426]
